# Thiamine metabolism - Microbacterium oleivorans
KEGG pathway moo00730
Organism: Microbacterium oleivorans (Prokaryotes > Bacteria > Actinomycetota > Microbacterium)
Genes are placed on KEGG's reference pathway by orthology. The organism may not use every step.
Class: Metabolism > Metabolism of cofactors and vitamins

## Reactions
  Thiamin monophosphate => Thiamin diphosphate. ATP + Thiamin monophosphate <=> ADP + Thiamin diphosphate (R00617, EC 2.7.4.16). Catalysed by thiamine-monophosphate kinase: thiL (BWL13_01552).
  Thiamin monophosphate => Thiamine. Thiamin monophosphate + H2O <=> Thiamine + Orthophosphate (R02135, EC 3.1.3.100). Catalysed by ribosome biogenesis GTPase / thiamine phosphate phosphatase: rsgA (BWL13_02161).
  Thiamin diphosphate => Thiamin monophosphate. Thiamin diphosphate + H2O <=> Thiamin monophosphate + Orthophosphate (R00615, EC 3.6.1.-). Catalysed by ribosome biogenesis GTPase / thiamine phosphate phosphatase: rsgA.
  Thiamin diphosphate => Thiamin triphosphate. Thiamin diphosphate + ADP <=> Thiamin triphosphate + AMP (R11319, EC 2.7.4.3). Catalysed by adenylate kinase: adk (BWL13_02487).
  D-Glyceraldehyde 3-phosphate + Pyruvate => 1-Deoxy-D-xylulose 5-phosphate. Pyruvate + D-Glyceraldehyde 3-phosphate <=> 1-Deoxy-D-xylulose 5-phosphate + CO2 (R05636, EC 2.2.1.7). Catalysed by 1-deoxy-D-xylulose-5-phosphate synthase: dxs (BWL13_01344).
  [Enzyme]-cysteine + L-Cysteine => [Enzyme]-S-sulfanylcysteine. [Enzyme]-cysteine + L-Cysteine <=> [Enzyme]-S-sulfanylcysteine + L-Alanine (R07460, EC 2.8.1.7). Catalysed by cysteine desulfurase: iscS_1 (BWL13_01504), iscS_2 (BWL13_01741).
